# Sulfur Metabolism (Isethionate) (SMP0422202)

Organism: Bacteroides ovatus ATCC 8483
Category: Metabolite Pathway / Metabolic
Propagated by homology from SMP0000943

## Summary
The sulfur metabolism pathway starts in three possible ways. The first is the uptake of sulfate through an active transport reaction via a sulfate transport system containing an ATP-binding protein which hydrolyses ATP. Sulfate is converted by the sulfate adenylyltransferase enzymatic complex to adenosine phosphosulfate through the addition of adenine from a molecule of ATP, along with one phosphate group. Adenosine phosphosulfate is further converted to phoaphoadenosine phosphosulfate through an ATP hydrolysis and dehydrogenation reaction by the adenylyl-sulfate kinase. Phoaphoadenosine phosphosulfate is finally dehydrogenated and converted to sulfite by phosphoadenosine phosphosulfate reductase. This reaction requires magnesium, and adenosine 3',5'-diphosphate is the bi-product. A thioredoxin is also oxidized. Sulfite can also be produced from the dehydrogenation of cyanide along with the conversion of thiosulfate to thiocyanate by the thiosulfate sulfurtransferase enzymatic complex. Sulfite next undergoes a series of reactions that lead to the production of pyruvic acid, which is a precursor for pathways such as gluconeogenesis. The first reaction in this series is the conversion of sulfite to hydrogen sulfide through hygrogenation and the deoxygenation of sulfite to form a water molecule. The reaction is catalyzed by the sulfite reductase [NADPH] flavoprotein alpha and beta components. Siroheme, 4Fe-4S, flavin mononucleotide, and FAD function as cofactors or prosthetic groups. Hydrogen sulfide next undergoes dehydrogenation in a reversible reaction to form L-Cysteine and acetic acid, via the cysteine synthase complex and the coenzyme pyridoxal 5'-phosphate. L-Cysteine is dehydrogenated and converted to 2-aminoacrylic acid (a bronsted acid) and hydrogen sulfide(which may be reused) by a larger enzymatic complex composed of cysteine synthase A/B, protein malY, cystathionine-β-lyase, and tryptophanase, along with the coenzyme pyridoxal 5'-phosphate. 2-aminoacrylic acid isomerizes to 2-iminopropanoate, which along with a water molecule and a hydrogen ion is lastly converted to pyruvic acid and ammonium in a spontaneous fashion. The second possible initial starting point for sulfur metabolism is the import of taurine(an alternate sulfur source) into the cytoplasm via the taurine ABC transporter complex. Taurine, oxoglutaric acid, and oxygen are converted to sulfite by the alpha-ketoglutarate-dependent taurine dioxygenase. Carbon dioxide, succinic acid, and aminoacetaldehyde are bi-products of this reaction. Sulfite next enters pyruvic acid synthesis as already described. The third variant of sulfur metabolism starts with the import of an alkyl sulfate, in this case 1-butanesulfonate, into the cytoplasm via an aliphatic sulfonate ABC transporter complex which hydrolyses ATP. 1-butanesulfonate is dehydrogenated and along with oxygen is converted to sulfite and betaine aldehyde by the FMNH2-dependent alkanesulfonate monooxygenase enzyme. Water and flavin mononucleotide(which is used in a subsequent reaction as a prosthetic group) are also produced. Sulfite is next converted to pyruvic acid by the process already described.

## Reactions among these elements
1. 2-Aminoacrylic acid => 2-iminopropanoate
2. 2-iminopropanoate + Water + Hydrogen Ion => Ammonium + Pyruvic acid

## Compounds and other labels in the diagram
2-Aminoacrylic acid; 2-iminopropanoate; Acetic acid; Adenosine 3',5'-diphosphate; Adenosine phosphosulfate; Aminoacetaldehyde; Ammonium; Cyanide; Flavin Mononucleotide; FMNH2; Hydrogen sulfide;  isethionate; L-Cysteine; Magnesium; NADP; NADPH; O-Acetylserine; oxidized thioredoxin ; Oxoglutaric acid; Phosphoadenosine phosphosulfate; Pyridoxal 5'-phosphate; Pyruvic acid; reduced thioredoxin; Succinic acid; Sulfate; Sulfite; Taurine; Thiocyanate; Thiosulfate; Betaine aldehyde